Fatty acid beta-oxidation in Pelodiscus sinensis

Class: Lipid metabolism. Proteins placed by automatic annotation (unreviewed entries).

Member: carnitine O-palmitoyltransferase (EC 2.3.1.21). Genes: ENSPSIG00000013100.1 (K7G3L3)
  (R)-carnitine + hexadecanoyl-CoA = O-hexadecanoyl-(R)-carnitine + CoA [RHEA:12661]
Member: carnitine O-octanoyltransferase (EC 2.3.1.137). Genes: ENSPSIG00000008518.1 (K7FNE2)
  octanoyl-CoA + (R)-carnitine = O-octanoyl-(R)-carnitine + CoA [RHEA:17177]
  4,8-dimethylnonanoyl-CoA + (R)-carnitine = O-4,8-dimethylnonanoyl-(R)-carnitine + CoA [RHEA:44860]
Member: 3-hydroxyacyl-CoA dehydrogenase (EC 1.1.1.35); enoyl-CoA hydratase (EC 4.2.1.17); Delta(3)-Delta(2)-enoyl-CoA isomerase (EC 5.3.3.8). Genes: ENSPSIG00000017470.1 (K7GHF1)
  a (3S)-3-hydroxyacyl-CoA + NAD(+) = a 3-oxoacyl-CoA + NADH + H(+) [RHEA:22432]
  a 4-saturated-(3S)-3-hydroxyacyl-CoA = a (3E)-enoyl-CoA + H2O [RHEA:20724]
  a (3E)-enoyl-CoA = a 4-saturated (2E)-enoyl-CoA [RHEA:45228]
  a (3Z)-enoyl-CoA = a 4-saturated (2E)-enoyl-CoA [RHEA:45900]
  (3S)-hydroxyhexadecanoyl-CoA + NAD(+) = 3-oxohexadecanoyl-CoA + NADH + H(+) [RHEA:31159]
  (3S)-hydroxyhexanoyl-CoA = (2E)-hexenoyl-CoA + H2O [RHEA:30547]
  (3S)-hydroxydecanoyl-CoA = (2E)-decenoyl-CoA + H2O [RHEA:31191]
  (3S)-hydroxydecanoyl-CoA + NAD(+) = 3-oxodecanoyl-CoA + NADH + H(+) [RHEA:31187]
  (3E)-decenoyl-CoA = (2E)-decenoyl-CoA [RHEA:45752]
  (3E)-hexenoyl-CoA = (2E)-hexenoyl-CoA [RHEA:45736]
  (3S)-hydroxyhexadecanoyl-CoA = (2E)-hexadecenoyl-CoA + H2O [RHEA:31163]
  (3Z)-hexenoyl-CoA = (2E)-hexenoyl-CoA [RHEA:45748]
  (3E,5Z)-tetradecadienoyl-CoA = (2E,5Z)-tetradecadienoyl-CoA [RHEA:47464]
  (3E,5Z)-octadienoyl-CoA = (2E,5Z)-octadienoyl-CoA [RHEA:49932]
  (2E)-hexadecenedioyl-CoA + H2O = (3S)-hydroxyhexadecanedioyl-CoA [RHEA:40259]
  (2S,3S)-3-hydroxy-2-methylbutanoyl-CoA = (2E)-2-methylbut-2-enoyl-CoA + H2O [RHEA:31119]
  (3S)-hydroxyhexadecanedioyl-CoA + NAD(+) = 3-oxohexadecanedioyl-CoA + NADH + H(+) [RHEA:40267]
Member: 3-hydroxyacyl-CoA dehydrogenase (EC 1.1.1.35); enoyl-CoA hydratase (EC 4.2.1.17); Delta(3)-Delta(2)-enoyl-CoA isomerase (EC 5.3.3.8). Genes: ENSPSIG00000017470.1 (K7GHE4)
  a (3S)-3-hydroxyacyl-CoA + NAD(+) = a 3-oxoacyl-CoA + NADH + H(+) [RHEA:22432]
  a 4-saturated-(3S)-3-hydroxyacyl-CoA = a (3E)-enoyl-CoA + H2O [RHEA:20724]
  a (3E)-enoyl-CoA = a 4-saturated (2E)-enoyl-CoA [RHEA:45228]
  a (3Z)-enoyl-CoA = a 4-saturated (2E)-enoyl-CoA [RHEA:45900]
  (3S)-hydroxyhexadecanoyl-CoA + NAD(+) = 3-oxohexadecanoyl-CoA + NADH + H(+) [RHEA:31159]
  (3S)-hydroxyhexanoyl-CoA = (2E)-hexenoyl-CoA + H2O [RHEA:30547]
  (3S)-hydroxydecanoyl-CoA = (2E)-decenoyl-CoA + H2O [RHEA:31191]
  (3S)-hydroxydecanoyl-CoA + NAD(+) = 3-oxodecanoyl-CoA + NADH + H(+) [RHEA:31187]
  (3E)-decenoyl-CoA = (2E)-decenoyl-CoA [RHEA:45752]
  (3E)-hexenoyl-CoA = (2E)-hexenoyl-CoA [RHEA:45736]
  (3S)-hydroxyhexadecanoyl-CoA = (2E)-hexadecenoyl-CoA + H2O [RHEA:31163]
  (3E,5Z)-tetradecadienoyl-CoA = (2E,5Z)-tetradecadienoyl-CoA [RHEA:47464]
  (3Z)-hexenoyl-CoA = (2E)-hexenoyl-CoA [RHEA:45748]
  (3E,5Z)-octadienoyl-CoA = (2E,5Z)-octadienoyl-CoA [RHEA:49932]
  (3S)-hydroxyhexadecanedioyl-CoA + NAD(+) = 3-oxohexadecanedioyl-CoA + NADH + H(+) [RHEA:40267]
  (2S,3S)-3-hydroxy-2-methylbutanoyl-CoA = (2E)-2-methylbut-2-enoyl-CoA + H2O [RHEA:31119]
  (2E)-hexadecenedioyl-CoA + H2O = (3S)-hydroxyhexadecanedioyl-CoA [RHEA:40259]
Member. Genes: ENSPSIG00000017374.1 (K7GH44)
  4,8-dimethylnonanoyl-CoA + (R)-carnitine = O-4,8-dimethylnonanoyl-(R)-carnitine + CoA [RHEA:44860]
Other members. Genes: ENSPSIG00000017960.1 (K7GJA3)
